Hexose metabolism in Hymenobacter qilianensis

Class: Carbohydrate metabolism. Proteins placed by automatic annotation (unreviewed entries).

Member: aldose 1-epimerase (EC 5.1.3.3). Genes: H9L05_20420 (A0A7H0H0Y0)
  alpha-D-glucose = beta-D-glucose [RHEA:10264]
